A KEGG organism pathway
Organism: Castor canadensis (American beaver) (Eukaryotes > Animals > Mammals > Rodents)
Projected from a reference pathway through KEGG orthologs, so not all of it need apply to this organism.

## Interactions and regulation (reference wiring, genes placed by orthology)
* The complex of Igf1r + Ins activates Irs1 group (Irs1, Irs2, Irs4, 109698062 [IRS3]).
* The complex of Igf1r + Ins indirectly activates Hras group (Hras, Kras, Nras, Mras, Rras, Rras2).
* Irs1 group activates Pik3cd group (Pik3cd, Pik3ca, Pik3r3, Pik3r1, 109682554 [PIK3R1_2_3]).
* Pik3cd group activates Phosphatidylinositol-3,4,5-trisphosphate by phosphorylation.
* Phosphatidylinositol-3,4,5-trisphosphate activates Pdpk1.
* Pdpk1 activates Akt3/Akt2/Akt1 by phosphorylation.
* Akt3/Akt2/Akt1 inhibits the complex of Tsc2 + Tsc1 by phosphorylation.
* The complex of Tsc2 + Tsc1 inhibits Rheb.
* Rheb activates the complex of Rptor + Deptor + Mtor + Akt1s1 + Mlst8.
* The complex of Rptor + Deptor + Mtor + Akt1s1 + Mlst8 activates Igbp1/109682902 [IGBP1] and Rps6kb1/Rps6kb2.
* The complex of Rptor + Deptor + Mtor + Akt1s1 + Mlst8 inhibits Ulk1/Ulk2 and Atg13 by phosphorylation.
* Rps6kb1/Rps6kb2 indirectly inhibits Irs1 group.
* Igbp1/109682902 [IGBP1] activates Ppp2ca/Ppp2cb.
* Ppp2ca/Ppp2cb inhibits Ulk1/Ulk2 by dephosphorylation.
* Ulk1/Ulk2 activates Atg2a/Atg2b, Rb1cc1, Atg13, Becn1/Becn2, Ambra1 and Smcr8 by phosphorylation.
* Ulk1/Ulk2 activates Atg14.
* Ulk1/Ulk2 binds Atg101.
* Atg13 activates Atg9a/Atg9b, Atg14 and Vmp1.
* Atg13 binds Rb1cc1 and Atg101.
* Rb1cc1 activates Atg16l1/Atg16l2.
* Vmp1 activates Becn1/Becn2.
* Becn1/Becn2 activates Nrbf2 and Pik3c3.
* Nrbf2 activates Pik3c3.
* Pik3c3 activates 1-Phosphatidyl-D-myo-inositol by phosphorylation.
* Atg14 activates Nrbf2.
* Atg14 binds Becn1/Becn2.
* Atg2a/Atg2b binds Wipi1 group (Wipi1, Wipi2, Wdr45b, Wdr45, 109681398 [WIPI1_2], 109687468 [WIPI1_2]).
* Wipi1 group activates Atg16l1/Atg16l2.
* Ambra1 activates Becn1/Becn2 by phosphorylation.
* Ambra1 activates Traf6.
* Traf6 activates Ulk1/Ulk2 by ubiquitination.
* Hras group indirectly activates Pdpk1.
* Hras group activates Raf1.
* Raf1 activates Map2k1/Map2k2 by phosphorylation.
* Map2k1/Map2k2 activates Mapk3/Mapk1 by phosphorylation.
* Mapk3/Mapk1 activates the complex of Tsc2 + Tsc1 by phosphorylation.
* Pten/109689441 [PTEN] inhibits Phosphatidylinositol-3,4,5-trisphosphate by dephosphorylation.
* Deptor inhibits Mtor.
* The complex of Tbk1 + Tank activates Smcr8 by phosphorylation.
* The complex of C9orf72 + Wdr41 + Smcr8 activates Rab8a/Rab39b.
* Rab8a/Rab39b binds GDP.
* Rab8a/Rab39b binds GTP.
* Rab8a/Rab39b activates Sqstm1.
* Rab1a activates C9orf72.
* C9orf72 binds Ulk1/Ulk2, Atg13 and Rb1cc1.
* Hif1a indirectly activates Ddit4 and Bnip3.
* Bnip3 inhibits Rheb and the complex of Bcl2 + Bcl2l1.
* The complex of Bcl2 + Bcl2l1 inhibits Becn1/Becn2.
* Ddit4 activates the complex of Tsc2 + Tsc1.
* Prkcd activates Mapk9/Mapk8/Mapk10.
* Mapk9/Mapk8/Mapk10 inhibits the complex of Bcl2 + Bcl2l1 by phosphorylation.
* The complex of Rragb/Rraga + Rragc/Rragd activates the complex of Rptor + Deptor + Mtor + Akt1s1 + Mlst8.
* Mlst8 binds Mtor.
* Stk11 activates Prkaa2/Prkaa1 by phosphorylation.
* Prkaa2/Prkaa1 activates the complex of Tsc2 + Tsc1 by phosphorylation.
* Prkaa2/Prkaa1 inhibits Rptor by phosphorylation.
* Rptor binds Mtor.
* Camkk2 activates Prkaa2/Prkaa1 by phosphorylation.
* Map3k7 activates Prkaa2/Prkaa1 by phosphorylation.
* Prkaca/Prkacb/109688701 [PKA] inhibits Prkaa2/Prkaa1, Ulk1/Ulk2, Atg13 and Gabarap group (Gabarap, Gabarapl2, Gabarapl1, Map1lc3a, Map1lc3b) by phosphorylation.
* Prkaca/Prkacb/109688701 [PKA] activates Akt1s1 by phosphorylation.
* Akt1s1 inhibits Mtor and Rptor.
* Itpr1 inhibits Becn1/Becn2.
* Tp53inp2 activates Vmp1 and Gabarap group.
* Stx17 activates Atg14.
* Supt20h activates Atg9a/Atg9b.
* Sh3glb1/109686517 [SH3GLB1] activates Uvrag and Atg9a/Atg9b.
* Uvrag indirectly inhibits Atg14.
* Uvrag activates Rubcn and Becn1/Becn2.
* Rubcn indirectly inhibits Pik3c3.
* Ern1 indirectly activates Mapk9/Mapk8/Mapk10.
* Eif2ak4 phosphorylates Eif2s1.
* Dapk2 group (Dapk2, Dapk3, Dapk1, 109676841 [DAPK]) activates Becn1/Becn2 by phosphorylation.
* Bad inhibits the complex of Bcl2 + Bcl2l1.
* Hmgb1/109676201 [HMGB1] activates Becn1/Becn2.
* Pik3r4 activates Pik3c3.
* Mtmr4/Mtmr3 inhibits 1-Phosphatidyl-1D-myo-inositol 3-phosphate by dephosphorylation.
* 1-Phosphatidyl-1D-myo-inositol 3-phosphate activates Wipi1 group and Zfyve1.
* Mtmr14 inhibits 1-Phosphatidyl-1D-myo-inositol 3-phosphate by dephosphorylation.
* Atg7 activates Atg12 and Gabarap group.
* Atg12 binds Atg5.
* Atg10 activates Atg12.
* Atg16l1/Atg16l2 binds the complex of Atg5 + Atg12.
* Rab33b activates Atg16l1/Atg16l2.
* The complex of Atg12 + Atg5 + Atg16l1/Atg16l2 activates Atg3.
* The complex of Atg12 + Atg5 + Atg16l1/Atg16l2 indirectly activates Gabarap group.
* Atg3 activates Gabarap group.
* Prkcq indirectly activates Gabarap group.
* Atg4b group (Atg4b, Atg4c, Atg4d, 109685429 [ATG4]) activates Gabarap group.
* Cflar inhibits Atg3.
* Phosphatidylethanolamine binds Gabarap group.
* Gabarap group binds Sqstm1 group (Sqstm1, Nbr1, Calcoco2, Tax1bp1, Wdfy3, 109690083 [OPTN], 109690806 [WDFY3]).
* Sqstm1 group binds Uba52 group (Uba52, Rps27a, Ubb, Ubc, 109677773 [RP-S27Ae]).
* Stx17 binds Snap29.
* Snap29 binds Vamp8.
* Ykt6 binds Snap29.
* Snap29 binds Stx7.
* Gabarap group binds Epg5/109684307 [EPG5], Plekhm1, Vps11 group (Vps11, Vps16, Vps18, Vps33a, Vps39, Vps41), Birc6 and Gorasp1/Gorasp2.
* Epg5/109684307 [EPG5] binds Rab7a/Rab7b.
* Gorasp1/Gorasp2 binds Lamp1/Lamp2.
* Vps11 group binds Rab7a/Rab7b.
* Plekhm1 binds Rab7a/Rab7b.

## Genes
* Ern1 (109674432): serine\/threonine-protein kinase\/endoribonuclease IRE1 [K08852; EC 2.7.11.1, 3.1.26.-]
* Gabarap (109674552): gamma-aminobutyric acid receptor-associated protein [K08341]
* Rragb (109675462): Ras-related GTP-binding protein A/B [K16185]
* Irs4 (109675517): insulin receptor substrate 4 [K17446]
* 109676201: high mobility group protein B1 [K10802]
* Uba52 (109676707): ubiquitin-60S ribosomal protein L40 isoform X1 [K02927]
* Dapk2 (109676827): death-associated protein kinase 2 isoform X1 [K08803; EC 2.7.11.1]
* 109676841: LOW QUALITY PROTEIN: death-associated protein kinase 1-like [K08803; EC 2.7.11.1]
* 109677773: ubiquitin-small subunit ribosomal protein S27Ae [K02977]
* Eif2ak4 (109677838): eIF-2-alpha kinase GCN2 [K16196; EC 2.7.11.1]
* Pik3r4 (109678218): phosphoinositide 3-kinase regulatory subunit 4 [K08333; EC 2.7.11.1]
* Uvrag (109680723): UV radiation resistance-associated gene protein isoform X1 [K21249]
* Prkaca (109681298): cAMP-dependent protein kinase catalytic subunit alpha [K04345; EC 2.7.11.11]
* 109681398: LOW QUALITY PROTEIN: WD repeat domain phosphoinositide-interacting protein 2-like [K17908]
* Rps27a (109681758): ubiquitin-40S ribosomal protein S27a [K02977]
* Pik3cd (109681900): phosphatidylinositol 4,5-bisphosphate 3-kinase catalytic subunit delta isoform isoform X1 [K00922; EC 2.7.1.153]
* Ctsb (109682023): cathepsin B isoform X1 [K01363; EC 3.4.22.1]
* Pik3r3 (109682432): phosphatidylinositol 3-kinase regulatory subunit gamma [K02649]
* Atg4b (109682471): cysteine protease ATG4B [K08342; EC 3.4.22.-]
* 109682554: phosphatidylinositol 3-kinase regulatory subunit beta [K02649]
* C9orf72 (109682656): protein C9orf72 homolog isoform X1 [K23609]
* Vps39 (109682659): vam6/Vps39-like protein isoform X1 [K20183]
* Igbp1 (109682900): immunoglobulin-binding protein 1 [K17606]
* 109682902: immunoglobulin-binding protein 1-like isoform X1 [K17606]
* Hif1a (109682911): hypoxia-inducible factor 1-alpha isoform X1 [K08268]
* Mapk3 (109683259): mitogen-activated protein kinase 3 [K04371; EC 2.7.11.24]
* Bad (109683261): bcl2-associated agonist of cell death [K02158]
* Atg3 (109683338): ubiquitin-like-conjugating enzyme ATG3 [K08343]
* 109683411: cathepsin L1-like [K01365; EC 3.4.22.15]
* 109683413: cathepsin L1-like isoform X1 [K01365; EC 3.4.22.15]
* Rras (109683851): ras-related protein R-Ras isoform X1 [K07829]
* Akt1s1 (109683918): proline-rich AKT1 substrate 1 isoform X1 [K16184]
* Gabarapl2 (109684019): gamma-aminobutyric acid receptor-associated protein-like 2 [K08341]
* Epg5 (109684306): ectopic P granules protein 5 homolog isoform X1 [K23883]
* 109684307: ectopic P granules protein 5 homolog [K23883]
* Snap29 (109684373): synaptosomal-associated protein 29 [K08509]
* Mapk1 (109684381): mitogen-activated protein kinase 1 isoform X1 [K04371; EC 2.7.11.24]
* Vps33a (109684609): LOW QUALITY PROTEIN: vacuolar protein sorting-associated protein 33A [K20182]
* Rab1a (109685030): ras-related protein Rab-1A [K07874]
* Ddit4 (109685113): DNA damage-inducible transcript 4 protein [K08270]
* Rps6kb1 (109685124): ribosomal protein S6 kinase beta-1 isoform X1 [K04688; EC 2.7.11.1]
* Vmp1 (109685126): vacuole membrane protein 1 [K21248]
* Rheb (109685266): GTP-binding protein Rheb [K07208]
* 109685429: cysteine protease ATG4A isoform X1 [K08342; EC 3.4.22.-]
* Tp53inp2 (109685895): tumor protein p53-inducible nuclear protein 2 isoform X1 [K21247]
* Map1lc3a (109685898): microtubule-associated proteins 1A/1B light chain 3A [K10435]
* Ykt6 (109685910): synaptobrevin homolog YKT6 [K08516]
* Atg4c (109686142): cysteine protease ATG4C isoform X1 [K08342; EC 3.4.22.-]
* Vamp8 (109686176): vesicle-associated membrane protein 8 [K08512]
* Akt3 (109686235): RAC-gamma serine/threonine-protein kinase [K04456; EC 2.7.11.1]
* Sh3glb1 (109686516): endophilin-B1 [K11248]
* 109686517: endophilin-B1-like [K11248]
* Atg16l2 (109686554): autophagy-related protein 16-2 isoform X1 [K20868]
* Mapk9 (109686728): mitogen-activated protein kinase 9 isoform X1 [K04440; EC 2.7.11.24]
* Sqstm1 (109686732): sequestosome-1 isoform X1 [K14381]
* Mapk8 (109686738): mitogen-activated protein kinase 8 isoform X1 [K04440; EC 2.7.11.24]
* Stx7 (109686900): syntaxin-7 [K08488]
* Lamp1 (109686931): lysosome-associated membrane glycoprotein 1 [K06528]
* Mtmr14 (109686991): myotubularin-related protein 14 isoform X1 [K18086; EC 3.1.3.64, 3.1.3.95]
* Kras (109687060): GTPase KRas [K07827]
* Zfyve1 (109687107): zinc finger FYVE domain-containing protein 1 [K17603]
* Atg2a (109687168): autophagy-related protein 2 homolog A isoform X1 [K17906]
* Epg5 (109687235): ectopic P granules protein 5 homolog [K23883]
* Prkaa2 (109687258): 5'-AMP-activated protein kinase catalytic subunit alpha-2 [K07198; EC 2.7.11.31]
* Becn1 (109687340): beclin-1 isoform X1 [K08334]
* Nbr1 (109687349): next to BRCA1 gene 1 protein isoform X1 [K17987]
* Wipi1 (109687467): WD repeat domain phosphoinositide-interacting protein 1 [K17908]
* 109687468: WD repeat domain phosphoinositide-interacting protein 1-like [K17908]
* Igf1r (109687530): insulin-like growth factor 1 receptor [K05087; EC 2.7.10.1]
* Rragc (109687732): ras-related GTP-binding protein C isoform X1 [K16186]
* Ulk2 (109687740): serine/threonine-protein kinase ULK2 isoform X1 [K08269; EC 2.7.11.1]
* Camkk2 (109687748): calcium\/calmodulin-dependent protein kinase kinase 2-like isoform X1 [K07359; EC 2.7.11.17]
* Dapk3 (109687804): death-associated protein kinase 3 [K08803; EC 2.7.11.1]
* Map2k2 (109687808): dual specificity mitogen-activated protein kinase kinase 2 isoform X1 [K04369; EC 2.7.12.2]
* Map2k1 (109687824): dual specificity mitogen-activated protein kinase kinase 1 isoform X1 [K04368; EC 2.7.12.2]
* Dapk1 (109687921): death-associated protein kinase 1 isoform X1 [K08803; EC 2.7.11.1]
* 109687922: cathepsin L1-like [K01365; EC 3.4.22.15]
* 109687925: LOW QUALITY PROTEIN: cathepsin L1-like [K01365; EC 3.4.22.15]
* Smcr8 (109688188): Smith-Magenis syndrome chromosomal region candidate gene 8 protein [K23611]
* Cflar (109688488): LOW QUALITY PROTEIN: CASP8 and FADD-like apoptosis regulator [K04724]
* Stx17 (109688502): syntaxin-17 [K08491]
* Akt2 (109688536): RAC-beta serine/threonine-protein kinase isoform X1 [K04456; EC 2.7.11.1]
* Rps6kb2 (109688624): ribosomal protein S6 kinase beta-2 [K04688; EC 2.7.11.1]
* 109688701: cAMP-dependent protein kinase catalytic subunit beta [K04345; EC 2.7.11.11]
* Prkacb (109688706): cAMP-dependent protein kinase catalytic subunit beta-like [K04345; EC 2.7.11.11]
* Rab8a (109689056): ras-related protein Rab-8A [K07901]
* Wdr45b (109689326): WD repeat domain phosphoinositide-interacting protein 3 isoform X1 [K22991]
* Pten (109689440): phosphatidylinositol 3,4,5-trisphosphate 3-phosphatase and dual-specificity protein phosphatase PTEN [K01110; EC 3.1.3.16, 3.1.3.48, 3.1.3.67]
* 109689441: uncharacterized protein LOC109689441 [K01110; EC 3.1.3.16, 3.1.3.48, 3.1.3.67]
* Ppp2ca (109689490): serine/threonine-protein phosphatase 2A catalytic subunit alpha isoform [K04382; EC 3.1.3.16]
* Mtor (109689656): serine/threonine-protein kinase mTOR [K07203; EC 2.7.11.1]
* Pik3ca (109689664): phosphatidylinositol 4,5-bisphosphate 3-kinase catalytic subunit alpha isoform isoform X1 [K00922; EC 2.7.1.153]
* Gabarapl1 (109689711): gamma-aminobutyric acid receptor-associated protein-like 1 [K08341]
* Ctsd (109689769): cathepsin D isoform X1 [K01379; EC 3.4.23.5]
* Ins (109689794): insulin [K04526]
* Rptor (109689889): regulatory-associated protein of mTOR isoform X1 [K07204]
* Pdpk1 (109689940): 3-phosphoinositide-dependent protein kinase 1 isoform X1 [K06276; EC 2.7.11.1]
* 109690083: optineurin-like isoform X1 [K19946]
* Rb1cc1 (109690087): RB1-inducible coiled-coil protein 1 isoform X1 [K17589]
* Mlst8 (109690158): target of rapamycin complex subunit LST8 isoform X1 [K08266]
* Tsc2 (109690162): tuberin isoform X1 [K07207]
* Deptor (109690419): DEP domain-containing mTOR-interacting protein [K20402]
* Nrbf2 (109690447): nuclear receptor-binding factor 2 isoform X1 [K21246]
* 109690806: WD repeat and FYVE domain-containing protein 3-like isoform X1 [K22262]
* Wdfy3 (109690817): WD repeat and FYVE domain-containing protein 3 isoform X1 [K22262]
* Tsc1 (109691000): LOW QUALITY PROTEIN: hamartin [K07206]
* Stk11 (109691016): serine/threonine-protein kinase STK11 isoform X1 [K07298; EC 2.7.11.1]
* Atg9a (109691072): autophagy-related protein 9A [K17907]
* Rab33b (109691465): ras-related protein Rab-33B isoform X1 [K07920]
* Atg12 (109691512): ubiquitin-like protein ATG12 isoform X1 [K08336]
* Wdr45 (109691527): WD repeat domain phosphoinositide-interacting protein 4 isoform X1 [K22991]
* Bcl2l1 (109691766): bcl-2-like protein 1 isoform X1 [K04570]
* Akt1 (109691810): RAC-alpha serine/threonine-protein kinase isoform X1 [K04456; EC 2.7.11.1]
* Ambra1 (109692005): activating molecule in BECN1-regulated autophagy protein 1 isoform X1 [K17985]
* Ppp2cb (109692163): serine/threonine-protein phosphatase 2A catalytic subunit beta isoform [K04382; EC 3.1.3.16]
* Ubb (109692310): LOW QUALITY PROTEIN: polyubiquitin-B [K08770]
* Tank (109692593): TRAF family member-associated NF-kappa-B activator isoform X1 [K12650]
* Rragd (109692835): ras-related GTP-binding protein D [K16186]
* Vps16 (109692897): vacuolar protein sorting-associated protein 16 homolog isoform X1 [K20180]
* Calcoco2 (109692964): calcium-binding and coiled-coil domain-containing protein 2 isoform X1 [K21348]
* Vps11 (109693344): vacuolar protein sorting-associated protein 11 homolog isoform X1 [K20179]
* Becn2 (109693432): beclin-2 [K08334]
* Mras (109693559): ras-related protein M-Ras [K07831]
* Traf6 (109693564): TNF receptor-associated factor 6 [K03175; EC 2.3.2.27]
* Hmgb1 (109693708): high mobility group protein B1 [K10802]
* Prkcd (109693718): protein kinase C delta type isoform X1 [K06068; EC 2.7.11.13]
* Bcl2 (109693757): apoptosis regulator Bcl-2 [K02161]
* Vps18 (109694301): vacuolar protein sorting-associated protein 18 homolog [K20181]
* Plekhm1 (109694420): pleckstrin homology domain-containing family M member 1 isoform X1 [K23282]
* Atg9b (109694436): LOW QUALITY PROTEIN: autophagy-related protein 9B [K17907]
* Pik3r1 (109694666): phosphatidylinositol 3-kinase regulatory subunit alpha isoform X1 [K02649]
* Wipi2 (109694858): WD repeat domain phosphoinositide-interacting protein 2 isoform X1 [K17908]
* Raf1 (109694940): RAF proto-oncogene serine/threonine-protein kinase isoform X1 [K04366; EC 2.7.11.1]
* Atg7 (109694948): ubiquitin-like modifier-activating enzyme ATG7 isoform X1 [K08337]
* Wdr41 (109695376): WD repeat-containing protein 41 isoform X1 [K23610]
* Rras2 (109695442): ras-related protein R-Ras2 [K07830]
* Atg10 (109695467): ubiquitin-like-conjugating enzyme ATG10 isoform X1 [K17888]
* Prkaa1 (109695664): 5'-AMP-activated protein kinase catalytic subunit alpha-1 [K07198; EC 2.7.11.31]
* Gorasp1 (109695742): Golgi reassembly-stacking protein 1 isoform X1 [K26797]
* Atg16l1 (109695961): autophagy-related protein 16-1 isoform X1 [K17890]
* Rraga (109695982): Ras-related GTP-binding protein A/B [K16185]
* Nras (109696062): GTPase NRas [K07828]
* Atg4d (109696110): cysteine protease ATG4D isoform X1 [K08342; EC 3.4.22.-]
* Atg13 (109696258): autophagy-related protein 13 isoform X1 [K08331]
* 109696440: cathepsin L1-like [K01365; EC 3.4.22.15]
* Map1lc3b (109696466): microtubule-associated proteins 1A/1B light chain 3B [K10435]
* Rab7a (109696482): ras-related protein Rab-7a [K07897; EC 3.6.5.2]
* Mtmr4 (109696559): myotubularin-related protein 4 [K18082; EC 3.1.3.48, 3.1.3.64, 3.1.3.95]
* Irs1 (109696750): LOW QUALITY PROTEIN: insulin receptor substrate 1 [K16172]
* Gorasp2 (109696752): Golgi reassembly-stacking protein 2 [K26797]
* Tax1bp1 (109696790): LOW QUALITY PROTEIN: tax1-binding protein 1 [K21347]
* Birc6 (109697198): baculoviral IAP repeat-containing protein 6 isoform X1 [K10586; EC 2.3.2.23]
* Rab7b (109697223): ras-related protein Rab-7b [K07898]
* Mtmr3 (109697277): LOW QUALITY PROTEIN: myotubularin-related protein 3 [K18082; EC 3.1.3.48, 3.1.3.64, 3.1.3.95]
* Ulk1 (109697545): serine/threonine-protein kinase ULK1 isoform X1 [K21357; EC 2.7.11.1]
* Atg2b (109697559): autophagy-related protein 2 homolog B isoform X1 [K17906]
* Hras (109698042): GTPase HRas isoform X1 [K02833]
* 109698062: insulin receptor substrate 3 [K17445]
* Tbk1 (109698137): serine/threonine-protein kinase TBK1 [K05410; EC 2.7.11.10]
* Atg14 (109698491): beclin 1-associated autophagy-related key regulator [K17889]
* Map3k7 (109698497): mitogen-activated protein kinase kinase kinase 7 isoform X1 [K04427; EC 2.7.11.25]
* Lamp2 (109698510): lysosome-associated membrane glycoprotein 2 isoform X1 [K06528]
* Prkcq (109698517): protein kinase C theta type [K18052; EC 2.7.11.13]
* Bnip3 (109698630): BCL2/adenovirus E1B 19 kDa protein-interacting protein 3 [K15464]
* Itpr1 (109699340): inositol 1,4,5-trisphosphate receptor type 1 isoform X1 [K04958]
* Eif2s1 (109699492): eukaryotic translation initiation factor 2 subunit 1 [K03237]
* Camkk2 (109699538): calcium/calmodulin-dependent protein kinase kinase 2 [K07359; EC 2.7.11.17]
* Supt20h (109699616): transcription factor SPT20 homolog isoform X1 [K21245]
* Rubcn (109699922): run domain Beclin-1-interacting and cysteine-rich domain-containing protein isoform X1 [K19330]
* Rab39b (109700437): ras-related protein Rab-39B [K07925]
* Ubc (109700514): LOW QUALITY PROTEIN: polyubiquitin-C [K08770]
* Irs2 (109700963): insulin receptor substrate 2 [K07187]
* Vps41 (109701303): vacuolar protein sorting-associated protein 41 homolog [K20184]
* Atg5 (109701355): autophagy protein 5 isoform X1 [K08339]
* Pik3c3 (109701401): phosphatidylinositol 3-kinase catalytic subunit type 3 [K00914; EC 2.7.1.137]
* Atg101 (109701402): autophagy-related protein 101 isoform X1 [K19730]
* Mapk10 (109703004): mitogen-activated protein kinase 10-like [K04440; EC 2.7.11.24]

## Compounds on the reference map, across all species
GDP; GTP; Phosphatidylethanolamine; 1-Phosphatidyl-D-myo-inositol; 1-Phosphatidyl-1D-myo-inositol 3-phosphate; Phosphatidylinositol-3,4,5-trisphosphate

This pathway is Autophagy - animal - Castor canadensis (American beaver).
KEGG pathway ccan04140
Class: Cellular Processes > Transport and catabolism

Autophagy (or macroautophagy) is a cellular catabolic pathway involving in protein degradation, organelle turnover, and non-selective breakdown of cytoplasmic components, which is evolutionarily conserved among eukaryotes and exquisitely regulated. This progress initiates with production of the autophagosome, a double-membrane intracellular structure of reticular origin that engulfs cytoplasmic contents and ultimately fuses with lysosomes for cargo degradation. Autophagy is regulated in response to extra- or intracellular stress and signals such as starvation, growth factor deprivation and ER stress. Constitutive level of autophagy plays an important role in cellular homeostasis and maintains quality control of essential cellular components.

## Related pathways
* MAPK signaling pathway; Protein processing in endoplasmic reticulum; Lysosome; mTOR signaling pathway; AMPK signaling pathway; Insulin signaling pathway
